Organism: Capsicum annuum
Source: MapMan bin assignment (PLAZA 5.0)

Genes assigned to this bin (1):
- CAN.G97.6

MapMan bin: RNA biosynthesis > DNA-dependent RNA polymerase (Pol) complexes > Pol I-V shared regulatory components > subunit 6
Identifier: 15.1.6.4
Parent bin: RNA biosynthesis > DNA-dependent RNA polymerase (Pol) complexes > Pol I-V shared regulatory components
